A KEGG organism pathway
Organism: Nocardia otitidiscaviarum (Prokaryotes > Bacteria > Actinomycetota > Nocardia)
Genes are placed on KEGG's reference pathway by orthology. The organism may not use every step.

## Reactions
  di-trans,poly-cis-Undecaprenyl diphosphate => di-trans,poly-cis-Undecaprenyl phosphate. di-trans,poly-cis-Undecaprenyl diphosphate + H2O <=> di-trans,poly-cis-Undecaprenyl phosphate + Orthophosphate (R05627, EC 3.6.1.27). Catalysed by undecaprenyl-diphosphatase: FOH10_13000.
  UDP-N-acetyl-D-glucosamine + di-trans,poly-cis-Undecaprenyl phosphate => N-Acetyl-alpha-D-glucosaminyl-diphospho-ditrans,octacis-undecaprenol. UDP-N-acetyl-D-glucosamine + di-trans,poly-cis-Undecaprenyl phosphate <=> N-Acetyl-alpha-D-glucosaminyl-diphospho-ditrans,octacis-undecaprenol + UMP (R12859, EC 2.7.8.33). Catalysed by UDP-GlcNAc:undecaprenyl-phosphate/decaprenyl-phosphate GlcNAc-1-phosphate transferase: FOH10_25010.

Name of this pathway: Teichoic acid biosynthesis - Nocardia otitidiscaviarum
KEGG pathway nod00552
Class: Metabolism > Glycan biosynthesis and metabolism

Teichoic acids (TAs) are a class of cell surface glycopolymers found in the cell wall of Gram-positive bacteria. They are anionic polymers consisting of glycerol phosphate (GroP) or ribitol phosphate (RboP) repeat units linked by phosphodiester bonds. There are two types of teichoic acids: wall teichoic acid (WTA), which is attached to peptidoglycan by a disaccharide linkage unit, and lipoteichoic acid (LTA), which is attached to the plasma membrane by the Glc-DAG anchor. The repat units of both WTA and LTA may further be modified by glycosyl residues and/or D-alanine esters, generating structural variations.
